Protein neddylation in Rhipicephalus pulchellus

Class: Protein modification. Proteins placed by automatic annotation (unreviewed entries).

Other members. Genes: L7LWD7, L7MAB5
